L-leucine biosynthesis in Christiangramia sabulilitoris

Class: Amino-acid biosynthesis. Proteins placed by automatic annotation (unreviewed entries).

Sub-pathway: L-leucine from 3-methyl-2-oxobutanoate
Step 2 of 4: 3-isopropylmalate dehydratase (EC 4.2.1.33). Genes: leuD (FGM01_07110, A0A550I2I1), leuC (FGM01_07105, A0A550I2I8)
  (2R,3S)-3-isopropylmalate = (2S)-2-isopropylmalate [RHEA:32287]
Step 3 of 4: 3-isopropylmalate dehydrogenase (EC 1.1.1.85). Genes: leuB (FGM01_07115, A0A550I2K5)
  (2R,3S)-3-isopropylmalate + NAD(+) = 4-methyl-2-oxopentanoate + CO2 + NADH [RHEA:32271]
Step 4 of 4: branched-chain-amino-acid transaminase (EC 2.6.1.42). Genes: FGM01_10705 (A0A550I0P4)
  L-leucine + 2-oxoglutarate = 4-methyl-2-oxopentanoate + L-glutamate [RHEA:18321]
  L-isoleucine + 2-oxoglutarate = (S)-3-methyl-2-oxopentanoate + L-glutamate [RHEA:24801]
  L-valine + 2-oxoglutarate = 3-methyl-2-oxobutanoate + L-glutamate [RHEA:24813]
